Clusters of the STRING functional association network
Organism: Haloferax mediterranei ATCC 33500
Each line gives the genes, then the name.

purO, purK, purE, purL, purB, purH, purA, purM, purD, purL-2, purS, purC, purF -> IMP metabolic process
purL, purM, purD, purL-2, purS, purF -> Purine nucleobase biosynthetic process, and Phosphoribosylformylglycinamidine synthase activity
pyrE, pyrC, carB, carA, pyrF, pyrD -> De novo UMP biosynthetic process
guaA, apt1, dgt, guaAA_1, icc, apt2, guaB, HFX_RS06640, surE, ham1, apt3, guaA-2, ndk -> Purine metabolism
guaA, guaAA_1, guaB, ham1, guaA-2, ndk -> GMP biosynthesis, and GTP metabolic process
apt1, icc, apt2, HFX_RS06640, apt3 -> Hypoxanthine/guanine phosphoribosyltransferase-like, and Adenylate kinase activity
udp, cdd, udp-2, ushA, tdk -> Nucleoside catabolic process, and 5-Nucleotidase/apyrase
nrdA1, nrdB1, tmk, grx, nrdA_2 -> Ribonucleoside-diphosphate reductase activity, and dTTP metabolic process
gpmB, gpm, nagC, citZ, gapA, pgk, gapA-2, azf, acnA, serA, pyk, pps1, korB, korA, acs, HFX_RS04860, gdh, acs-2, tpiA, porB, porA, gloA, fbp, fba, gckA, acs-3, citB, pgi, acs4, mdh, oxdhA2, mdh-2, sucD, sucC, accA, pccX, accA2, gpm-2, icd, pepC, eno, sdhA, sdhB, sdhD, sdhC, fumC, pdhA1, pdhB1, pdhC, pdhD, serA-3, mdhA -> Carbon metabolism
citZ, acnA, pyk, pps1, korB, korA, acs, HFX_RS04860, acs-2, porB, porA, gloA, acs-3, citB, acs4, mdh, oxdhA2, mdh-2, sucD, sucC, accA, pccX, accA2, icd, pepC, sdhA, sdhB, sdhD, sdhC, fumC, pdhA1, pdhB1, pdhC, pdhD, mdhA -> Citrate cycle (TCA cycle), and Propanoate metabolism
korB, korA, acs, HFX_RS04860, acs-2, porB, porA, acs-3, acs4, oxdhA2, pdhA1, pdhB1, pdhC, pdhD -> Glycolysis / Gluconeogenesis
acs, HFX_RS04860, acs-2, acs-3, acs4 -> acetate-CoA ligase activity
oxdhA2, pdhA1, pdhB1, pdhC, pdhD -> Dehydrogenase, E1 component, and Biotin-requiring enzyme
citZ, acnA, pyk, pps1, citB, mdh, mdh-2, sucD, sucC, icd, pepC, sdhA, sdhB, sdhD, sdhC, fumC, mdhA -> Tricarboxylic acid cycle, and Malic enzyme activity
sucD, sucC, sdhA, sdhB, sdhD, sdhC -> Succinate dehydrogenase activity, and CoA-ligase
pyk, pps1, mdh, mdh-2, fumC, mdhA -> Malate dehydrogenase activity, and PEP-utilising enzyme, mobile domain
gpmB, gpm, nagC, gapA, pgk, gapA-2, azf, serA, gdh, tpiA, fbp, fba, gckA, pgi, gpm-2, eno, serA-3 -> Glycolytic process, and Carbohydrate metabolism
nagC, gapA, pgk, gapA-2, azf, gdh, tpiA, fbp, fba, pgi -> Glycolysis, and Carbohydrate metabolism
gapA, pgk, tpiA, fba, pgi -> Glycolysis
gpmB, gpm, serA, gckA, gpm-2, eno, serA-3 -> Mixed, incl. Histidine phosphatase superfamily, and D-isomer specific 2-hydroxyacid dehydrogenase, catalytic domain
gly1, gcvT_2, ocd1, lplA, dadA, folA, aceB, aceA, purU, gcvP, gcvP1, gcvH, gcvT, HFX_RS10090, glyA, folD, ocd1-2, thyA, folA-2, soxB, ocd, lipA, agxT -> Mixed, incl. Glycine metabolic process, and Alanine metabolic process
gcvT_2, folA, purU, gcvP, gcvP1, gcvH, gcvT, glyA, folD, thyA, folA-2 -> One carbon pool by folate, and Glycine cleavage complex
gcvT_2, gcvP, gcvP1, gcvH, gcvT -> Glycine catabolic process
gly1, dadA, aceB, aceA, HFX_RS10090, soxB -> Glyoxylate cycle, and FAD dependent oxidoreductase
speE, yusM, putA, yusM-2, speB, hat2, aat1, hat2-2, pdaD, gabT, mhpD, speB1, hat2-3, gabD2, argD-2 -> Arginine and proline metabolism, and 4-aminobutyrate transaminase activity
speE, hat2, aat1, hat2-2, speB1 -> Acetyltransferase (GNAT) domain, and Ureohydrolase
putA, gabT, mhpD, gabD2, argD-2 -> beta-Alanine metabolism, and Protein tetramerization
HFX_RS00440, glnK2, amt2, glnK1, amt1, glnA, gltS, HFX_RS04960, gdhA1, gdhA1-2, glnA-2, glnA-3, nirA2, nasA, nasB, nasD, gdhA1-3, hcaD-2 -> Nitrogen metabolism, and Ammonium/urea transporter
glnA, gltS, HFX_RS04960, gdhA1, gdhA1-2, glnA-2, glnA-3, nirA2, nasA, nasB, nasD, gdhA1-3, hcaD-2 -> Nitrogen metabolism
gltS, gdhA1, gdhA1-2, glnA-2, glnA-3 -> Glutamine synthetase N-terminal domain, and Glutamate dehydrogenase
nirA2, nasA, nasB, nasD, hcaD-2 -> Nitrate assimilation
HFX_RS00440, glnK2, amt2, glnK1, amt1 -> Ammonium/urea transporter, and Nitrogen regulatory protein PII
cysA, cysA-2, sam1, pspE, HFX_RS03495, cysH, cysS, cysK1, cysK_2, cysE1, HFX_RS09775, metE, metE-2, hemK, mscS-6, ksgA, metC, HFX_RS09725, metB2, metY, metA, metY-2 -> Sulfur amino acid metabolic process, and Sulfur metabolism
cysA, cysA-2, sam1, pspE, HFX_RS03495, cysH, cysS, cysK1, cysK_2, cysE1, metE, metE-2, metC, metB2, metY, metA, metY-2 -> Sulfur amino acid metabolic process, and Sulfur metabolism
sam1, cysS, cysK1, cysK_2, cysE1, metE, metE-2, metC, metB2, metY, metA, metY-2 -> Sulfur amino acid biosynthetic process
cysK1, metE, metE-2, metC, metB2 -> Selenocompound metabolism
cysA, cysA-2, pspE, HFX_RS03495, cysH -> Thiosulphate sulfurtransferase, conserved site, and DoxX family
HFX_RS09775, hemK, mscS-6, ksgA, HFX_RS09725 -> Mixed, incl. rRNA modification, and Methyltransferase complex
rpiA, prsA, hisH1, graD, pmm3, gnd, eif2BA, nudF, nudF-2, pmm_1, rffH1, glmS, graD5, snz1, deoC, HFX_RS10390, suk, HFX_RS10380, eif2BD2, cpsG -> Mixed, incl. Pentose phosphate pathway, and Nucleotidyl transferase domain
rpiA, prsA, hisH1, pmm3, gnd, nudF, nudF-2, snz1, deoC, HFX_RS10390, suk, HFX_RS10380 -> Pentose phosphate pathway, and Amine-lyase activity
